A KEGG organism pathway
Organism: Streptococcus pyogenes MGAS5005 (serotype M1) (Prokaryotes > Bacteria > Bacilli > Streptococcus)
Genes are placed on KEGG's reference pathway by orthology. The organism may not use every step.

Reaction sequence 1
(1) Pyruvate + Thiamin diphosphate => 2-(alpha-Hydroxyethyl)thiamine diphosphate. Pyruvate + Thiamin diphosphate <=> 2-(alpha-Hydroxyethyl)thiamine diphosphate + CO2 (R00014, EC 1.2.4.1). Catalysed by pyruvate dehydrogenase E1 component subunit alpha: acoA (M5005_Spy0751); pyruvate dehydrogenase E1 component subunit beta: acoB (M5005_Spy0752).
(2) 2-(alpha-Hydroxyethyl)thiamine diphosphate + Enzyme N6-(lipoyl)lysine <=> [Dihydrolipoyllysine-residue acetyltransferase] S-acetyldihydrolipoyllysine + Thiamin diphosphate (R03270, EC 1.2.4.1). Catalysed by pyruvate dehydrogenase E1 component subunit alpha: acoA; pyruvate dehydrogenase E1 component subunit beta: acoB.
(3) [Dihydrolipoyllysine-residue acetyltransferase] S-acetyldihydrolipoyllysine <=> Acetyl-CoA + Enzyme N6-(dihydrolipoyl)lysine. Acetyl-CoA + Enzyme N6-(dihydrolipoyl)lysine <=> CoA + [Dihydrolipoyllysine-residue acetyltransferase] S-acetyldihydrolipoyllysine (R02569, EC 2.3.1.12). Catalysed by pyruvate dehydrogenase E2 component (dihydrolipoyllysine-residue acetyltransferase): acoC (M5005_Spy0753).
  Alternative to steps 1-3: Pyruvate => Acetyl-CoA. Pyruvate + CoA + NAD+ <=> Acetyl-CoA + CO2 + NADH + H+ (R00209, EC 1.2.1.104). Catalysed by pyruvate dehydrogenase E1 component subunit alpha: acoA; pyruvate dehydrogenase E1 component subunit beta: acoB; dihydrolipoyl dehydrogenase: acoL (M5005_Spy0755); pyruvate dehydrogenase E2 component (dihydrolipoyllysine-residue acetyltransferase): acoC.
(4) Enzyme N6-(dihydrolipoyl)lysine <=> Enzyme N6-(lipoyl)lysine. Enzyme N6-(dihydrolipoyl)lysine + NAD+ <=> Enzyme N6-(lipoyl)lysine + NADH + H+ (R07618, EC 1.8.1.4). Catalysed by dihydrolipoyl dehydrogenase: acoL.

Reaction sequence 2
(1) Acetyl-CoA <=> Acetyl phosphate. Acetyl-CoA + Orthophosphate <=> CoA + Acetyl phosphate (R00230, EC 2.3.1.8). Catalysed by phosphate acetyltransferase: M5005_Spy0851.
(2) Acetyl phosphate <=> Acetate. ATP + Acetate <=> ADP + Acetyl phosphate (R00315, EC 2.7.2.1). Catalysed by acetate kinase: ackA (M5005_Spy0094).

Further reactions
  Phosphoenolpyruvate => Oxaloacetate. Orthophosphate + Oxaloacetate <=> H2O + Phosphoenolpyruvate + CO2 (R00345, EC 4.1.1.31). Catalysed by phosphoenolpyruvate carboxylase: ppc (M5005_Spy0505).
  Phosphoenolpyruvate => Pyruvate. ATP + Pyruvate <=> ADP + Phosphoenolpyruvate (R00200, EC 2.7.1.40). Catalysed by pyruvate kinase: pyk (M5005_Spy0988).
  Acetyl phosphate => Acetate. Acetyl phosphate + H2O <=> Acetate + Orthophosphate (R00317, EC 3.6.1.7). Catalysed by acylphosphatase: M5005_Spy0296.
  Acetyl-CoA + Formate <=> Pyruvate. Acetyl-CoA + Formate <=> CoA + Pyruvate (R00212, EC 2.3.1.54). Catalysed by formate C-acetyltransferase: pfl (M5005_Spy1569).
  Acetyl-CoA => Acetoacetyl-CoA. 2 Acetyl-CoA <=> CoA + Acetoacetyl-CoA (R00238, EC 2.3.1.9). Catalysed by acetyl-CoA C-acetyltransferase: M5005_Spy0119, M5005_Spy0432, atoB (M5005_Spy1344).
  (S)-Malate <=> Pyruvate. (S)-Malate + NAD+ <=> Pyruvate + CO2 + NADH + H+ (R00214, EC 1.1.1.38). Catalysed by malate dehydrogenase (oxaloacetate-decarboxylating): M5005_Spy0833.
  Acetyl-CoA => Malonyl-CoA. ATP + Acetyl-CoA + HCO3- <=> ADP + Orthophosphate + Malonyl-CoA (R00742, EC 6.4.1.2). Catalysed by acetyl-CoA carboxylase, biotin carboxylase subunit: accC (M5005_Spy1486); acetyl-CoA carboxylase carboxyl transferase subunit alpha: accD (M5005_Spy1484); acetyl-CoA carboxylase carboxyl transferase subunit beta: accA (M5005_Spy1485); acetyl-CoA carboxylase biotin carboxyl carrier protein: accB (M5005_Spy1488).
  (R)-Lactate <=> Pyruvate. (R)-Lactate + NAD+ <=> Pyruvate + NADH + H+ (R00704, EC 1.1.1.28). Catalysed by D-lactate dehydrogenase: ddh (M5005_Spy0890).
  Phosphoenolpyruvate => Pyruvate. Nucleoside triphosphate + Pyruvate <=> NDP + Phosphoenolpyruvate (R02320, EC 2.7.1.40). Catalysed by pyruvate kinase: pyk.
  Oxaloacetate => Pyruvate. Oxaloacetate + 2 Sodium cation <=> Pyruvate + CO2 + 2 Sodium cation (R12212, EC 7.2.4.2). Catalysed by oxaloacetate decarboxylase (Na+ extruding) subunit alpha: oadA2 (M5005_Spy0894), oadA1 (M5005_Spy0909); oxaloacetate decarboxylase (Na+ extruding) subunit gamma: M5005_Spy0895; carboxybiotin decarboxylase: M5005_Spy0897, oadB (M5005_Spy0903).
  (S)-Lactate <=> Pyruvate. (S)-Lactate + NAD+ <=> Pyruvate + NADH + H+ (R00703, EC 1.1.1.27). Catalysed by L-lactate dehydrogenase: ldh (M5005_Spy0873).
  Acetaldehyde <=> Acetyl-CoA. Acetaldehyde + CoA + NAD+ <=> Acetyl-CoA + NADH + H+ (R00228, EC 1.2.1.10). Catalysed by acetaldehyde dehydrogenase / alcohol dehydrogenase: adh2 (M5005_Spy0039).
  Ethanol <=> Acetaldehyde. Ethanol + NAD+ <=> Acetaldehyde + NADH + H+ (R00754, EC 1.1.1.1). Catalysed by acetaldehyde dehydrogenase / alcohol dehydrogenase: adh2; alcohol dehydrogenase, propanol-preferring: adhA (M5005_Spy0040).
  (R)-S-Lactoylglutathione => (R)-Lactate. (R)-S-Lactoylglutathione + H2O <=> Glutathione + (R)-Lactate (R01736, EC 3.1.2.6). Catalysed by hydroxyacylglutathione hydrolase: M5005_Spy0533.
  (R)-S-Lactoylglutathione <=> Methylglyoxal. (R)-S-Lactoylglutathione <=> Glutathione + Methylglyoxal (R02530, EC 4.4.1.5). Catalysed by lactoylglutathione lyase: gloA (M5005_Spy0421).

Compounds on the reference map, across all species
Pyruvate; Acetyl-CoA; Acetate; Oxaloacetate; Succinate; Formate; Thiamin diphosphate; Phosphoenolpyruvate; Malonyl-CoA; Acetaldehyde; Fumarate; (S)-Malate; (S)-Lactate; Acetyl phosphate; (R)-Lactate; Acetoacetyl-CoA; (S)-Lactaldehyde; Ethanol; Methylglyoxal; (R)-Lactaldehyde; (R)-2-Hydroxybutane-1,2,4-tricarboxylate; (R)-2-Ethylmalate; alpha-Isopropylmalate; Acetylenedicarboxylate; (R)-S-Lactoylglutathione; 2-Hydroxyethylenedicarboxylate; 2-(alpha-Hydroxyethyl)thiamine diphosphate; Acetyl adenylate; 2-Propylmalate; Enzyme N6-(lipoyl)lysine; Enzyme N6-(dihydrolipoyl)lysine; [Dihydrolipoyllysine-residue acetyltransferase] S-acetyldihydrolipoyllysine

The pathway described above: Pyruvate metabolism - Streptococcus pyogenes MGAS5005 (serotype M1)
KEGG pathway spz00620
Class: Metabolism > Carbohydrate metabolism

Modules complete in this genome
  Phosphate acetyltransferase-acetate kinase pathway, acetyl-CoA => acetate (M00579)
  Pyruvate oxidation, pyruvate => acetyl-CoA (M00307)

Related pathways
  Glycolysis / Gluconeogenesis; Citrate cycle (TCA cycle); Fatty acid biosynthesis; Alanine, aspartate and glutamate metabolism; Glycine, serine and threonine metabolism; Valine, leucine and isoleucine biosynthesis; Glyoxylate and dicarboxylate metabolism; Propanoate metabolism; Butanoate metabolism; Nicotinate and nicotinamide metabolism
